# Sulfoquinovose metabolism - Leminorella richardii
KEGG pathway lri00566
Organism: Leminorella richardii (Prokaryotes > Bacteria > Enterobacteria > Leminorella)
Derived from the reference map by orthology, which does not show that the pathway is active here.

Sulfoquinovose degradation, sulfoglycolytic Embden-Meyerhof pathway, beta-sulfoquinovose => (S)-DHPS (module M01049, partly present)
1) 6-Sulfo-beta-D-quinovose => 6-Deoxy-6-sulfo-D-fructose. Reaction R10765. No gene is listed for this step.
2) 6-Deoxy-6-sulfo-D-fructose => 6-Deoxy-6-sulfo-D-fructose 1-phosphate. ATP + 6-Deoxy-6-sulfo-D-fructose <=> ADP + 6-Deoxy-6-sulfo-D-fructose 1-phosphate (R10970, EC 2.7.1.184). Catalysed by sulfofructose kinase: rbsK_1 (NCTC12151_00810).
3) 6-Deoxy-6-sulfo-D-fructose 1-phosphate => (2S)-3-Sulfolactaldehyde. Reaction R10760. No gene is listed for this step.
4) (2S)-3-Sulfolactaldehyde => (2S)-2,3-Dihydroxypropane-1-sulfonate. (2S)-2,3-Dihydroxypropane-1-sulfonate + NAD+ <=> (2S)-3-Sulfolactaldehyde + NADH + H+ (R10719, EC 1.1.1.373). Catalysed by 4-hydroxybutyrate dehydrogenase / sulfolactaldehyde 3-reductase: Hgd (NCTC12151_00811).

Further reactions
* (2R)-3-Sulfolactate <=> 3-Sulfopyruvate. (2R)-3-Sulfolactate + NAD+ <=> 3-Sulfopyruvate + NADH + H+ (R07136, EC 1.1.1.37). Catalysed by malate dehydrogenase: mdh (NCTC12151_03069).
